Organism: Brassica oleracea
Source: MapMan bin assignment (PLAZA 5.0)

Subunit alpha (1):
BolC1t02678H

Subunit beta (2):
BolC4t26289H, BolC4t22421H

MapMan bin: Protein modification > lipidation > Cys-linked prenylation > type-I protein prenyltransferase heterodimer
Identifier: 18.3.2.1
Parent bin: Protein modification > lipidation > Cys-linked prenylation
Child terms with annotated genes: Protein modification > lipidation > Cys-linked prenylation > type-I protein prenyltransferase heterodimer > subunit alpha (1); Protein modification > lipidation > Cys-linked prenylation > type-I protein prenyltransferase heterodimer > subunit beta (2)
